Pathway: Bacterial chemotaxis - Leeuwenhoekiella palythoae
KEGG pathway lpal02030
Organism: Leeuwenhoekiella palythoae (Prokaryotes > Bacteria > Bacteroidota > Leeuwenhoekiella)
Derived from the reference map by orthology, which does not show that the pathway is active here.
Only part of this genome's gene assignments is listed here.
Class: Cellular Processes > Cell motility

## Genes
LDL79_00890: PAS domain-containing protein [K13924; EC 2.1.1.80, 3.1.1.61]
